L-histidine degradation into L-glutamate in Chryseotalea sanaruensis

Class: Amino-acid degradation. Proteins placed by automatic annotation (unreviewed entries).

Sub-pathway: N-formimidoyl-L-glutamate from L-histidine
Step 1 of 3: histidine ammonia-lyase (EC 4.3.1.3). Genes: hutH (SanaruYs_01500, A0A401U500)
  L-histidine = trans-urocanate + NH4(+) [RHEA:21232]
Step 2 of 3: urocanate hydratase (EC 4.2.1.49). Genes: SanaruYs_33400 (A0A401UDW4)
  4-imidazolone-5-propanoate = trans-urocanate + H2O [RHEA:13101]
Step 3 of 3: imidazolonepropionase (EC 3.5.2.7). Genes: hutI (SanaruYs_31040, A0A401UD84)
  4-imidazolone-5-propanoate + H2O = N-formimidoyl-L-glutamate [RHEA:23660]
